RNA biosynthesis (part 2 of 3)
Cenchrus purpureus, MapMan bin assignment (PLAZA 5.0)

Identifier: 15
Child terms with annotated genes: RNA biosynthesis > DNA-dependent RNA polymerase (Pol) complexes (107); RNA biosynthesis > RNA polymerase I-dependent transcription (17); RNA biosynthesis > RNA polymerase II-dependent transcription (389); RNA biosynthesis > RNA polymerase III-dependent transcription (60); RNA biosynthesis > transcriptional regulation (3897); RNA biosynthesis > organelle machinery (170)

RNA biosynthesis > transcriptional regulation, continued:
GWHGAORA017811, GWHGAORA017819, GWHGAORA017825, GWHGAORA017827, GWHGAORA017834, GWHGAORA017837, GWHGAORA017858, GWHGAORA017860, GWHGAORA017878, GWHGAORA017886, GWHGAORA017887, GWHGAORA017889, GWHGAORA017923, GWHGAORA017927, GWHGAORA017945, GWHGAORA018007, GWHGAORA018044, GWHGAORA018045, GWHGAORA018058, GWHGAORA018059, GWHGAORA018077, GWHGAORA018146, GWHGAORA018186, GWHGAORA018200, GWHGAORA018311,
GWHGAORA018315, GWHGAORA018330, GWHGAORA018469, GWHGAORA018487, GWHGAORA018505, GWHGAORA018509, GWHGAORA018564, GWHGAORA018603, GWHGAORA018620, GWHGAORA018671, GWHGAORA018672, GWHGAORA018715, GWHGAORA018749, GWHGAORA018756, GWHGAORA018789, GWHGAORA018833, GWHGAORA018834, GWHGAORA018837, GWHGAORA018846, GWHGAORA018851, GWHGAORA018857, GWHGAORA018860, GWHGAORA018867, GWHGAORA018869, GWHGAORA018871,
GWHGAORA018875, GWHGAORA018886, GWHGAORA018888, GWHGAORA018906, GWHGAORA018927, GWHGAORA018934, GWHGAORA018948, GWHGAORA018952, GWHGAORA018966, GWHGAORA018995, GWHGAORA019012, GWHGAORA019037, GWHGAORA019050, GWHGAORA019056, GWHGAORA019070, GWHGAORA019140, GWHGAORA019141, GWHGAORA019142, GWHGAORA019151, GWHGAORA019155, GWHGAORA019158, GWHGAORA019171, GWHGAORA019172, GWHGAORA019179, GWHGAORA019189,
GWHGAORA019209, GWHGAORA019249, GWHGAORA019289, GWHGAORA019336, GWHGAORA019339, GWHGAORA019349, GWHGAORA019364, GWHGAORA019391, GWHGAORA019399, GWHGAORA019411, GWHGAORA019416, GWHGAORA019424, GWHGAORA019434, GWHGAORA019435, GWHGAORA019447, GWHGAORA019452, GWHGAORA019466, GWHGAORA019479, GWHGAORA019488, GWHGAORA019491, GWHGAORA019498, GWHGAORA019503, GWHGAORA019508, GWHGAORA019516, GWHGAORA019521,
GWHGAORA019526, GWHGAORA019530, GWHGAORA019536, GWHGAORA019575, GWHGAORA019580, GWHGAORA019581, GWHGAORA019599, GWHGAORA019658, GWHGAORA019702, GWHGAORA019705, GWHGAORA019735, GWHGAORA019737, GWHGAORA019740, GWHGAORA019741, GWHGAORA019772, GWHGAORA019775, GWHGAORA019776, GWHGAORA019778, GWHGAORA019781, GWHGAORA019782, GWHGAORA019825, GWHGAORA019828, GWHGAORA019848, GWHGAORA019865, GWHGAORA019887,
GWHGAORA019894, GWHGAORA019913, GWHGAORA019928, GWHGAORA019951, GWHGAORA019968, GWHGAORA020015, GWHGAORA020036, GWHGAORA020040, GWHGAORA020042, GWHGAORA020047, GWHGAORA020080, GWHGAORA020100, GWHGAORA020181, GWHGAORA020198, GWHGAORA020204, GWHGAORA020208, GWHGAORA020216, GWHGAORA020221, GWHGAORA020230, GWHGAORA020232, GWHGAORA020257, GWHGAORA020264, GWHGAORA020308, GWHGAORA020310, GWHGAORA020311,
GWHGAORA020315, GWHGAORA020324, GWHGAORA020376, GWHGAORA020394, GWHGAORA020427, GWHGAORA020441, GWHGAORA020451, GWHGAORA020494, GWHGAORA020506, GWHGAORA020519, GWHGAORA020522, GWHGAORA020546, GWHGAORA020613, GWHGAORA020615, GWHGAORA020646, GWHGAORA020674, GWHGAORA020684, GWHGAORA020685, GWHGAORA020708, GWHGAORA020728, GWHGAORA020746, GWHGAORA020760, GWHGAORA020769, GWHGAORA020777, GWHGAORA020802,
GWHGAORA020808, GWHGAORA020812, GWHGAORA020820, GWHGAORA020841, GWHGAORA020860, GWHGAORA020863, GWHGAORA020866, GWHGAORA020875, GWHGAORA020876, GWHGAORA020927, GWHGAORA020992, GWHGAORA020994, GWHGAORA021002, GWHGAORA021008, GWHGAORA021035, GWHGAORA021037, GWHGAORA021050, GWHGAORA021052, GWHGAORA021074, GWHGAORA021109, GWHGAORA021141, GWHGAORA021179, GWHGAORA021227, GWHGAORA021257, GWHGAORA021284,
GWHGAORA021325, GWHGAORA021339, GWHGAORA021362, GWHGAORA021375, GWHGAORA021394, GWHGAORA021396, GWHGAORA021447, GWHGAORA021498, GWHGAORA021508, GWHGAORA021539, GWHGAORA021555, GWHGAORA021566, GWHGAORA021573, GWHGAORA021580, GWHGAORA021583, GWHGAORA021590, GWHGAORA021603, GWHGAORA021615, GWHGAORA021625, GWHGAORA021639, GWHGAORA021646, GWHGAORA021649, GWHGAORA021651, GWHGAORA021652, GWHGAORA021654,
GWHGAORA021714, GWHGAORA021730, GWHGAORA021739, GWHGAORA021805, GWHGAORA021809, GWHGAORA021812, GWHGAORA021823, GWHGAORA021825, GWHGAORA021863, GWHGAORA021865, GWHGAORA021866, GWHGAORA021868, GWHGAORA021869, GWHGAORA021870, GWHGAORA021871, GWHGAORA021873, GWHGAORA021888, GWHGAORA021890, GWHGAORA021892, GWHGAORA021927, GWHGAORA021928, GWHGAORA021934, GWHGAORA021939, GWHGAORA021946, GWHGAORA021952,
GWHGAORA021960, GWHGAORA021961, GWHGAORA021962, GWHGAORA021963, GWHGAORA021973, GWHGAORA021976, GWHGAORA021996, GWHGAORA022003, GWHGAORA022012, GWHGAORA022014, GWHGAORA022018, GWHGAORA022021, GWHGAORA022034, GWHGAORA022036, GWHGAORA022039, GWHGAORA022064, GWHGAORA022065, GWHGAORA022098, GWHGAORA022100, GWHGAORA022102, GWHGAORA022108, GWHGAORA022110, GWHGAORA022134, GWHGAORA022136, GWHGAORA022165,
GWHGAORA022185, GWHGAORA022222, GWHGAORA022240, GWHGAORA022245, GWHGAORA022253, GWHGAORA022275, GWHGAORA022281, GWHGAORA022312, GWHGAORA022332, GWHGAORA022402, GWHGAORA022416, GWHGAORA022418, GWHGAORA022438, GWHGAORA022439, GWHGAORA022442, GWHGAORA022443, GWHGAORA022480, GWHGAORA022489, GWHGAORA022499, GWHGAORA022508, GWHGAORA022573, GWHGAORA022583, GWHGAORA022584, GWHGAORA022615, GWHGAORA022616,
GWHGAORA022639, GWHGAORA022644, GWHGAORA022664, GWHGAORA022721, GWHGAORA022727, GWHGAORA022778, GWHGAORA022806, GWHGAORA022828, GWHGAORA022831, GWHGAORA022832, GWHGAORA022845, GWHGAORA022849, GWHGAORA022870, GWHGAORA022874, GWHGAORA022881, GWHGAORA022907, GWHGAORA022937, GWHGAORA022950, GWHGAORA022951, GWHGAORA022966, GWHGAORA022993, GWHGAORA023014, GWHGAORA023040, GWHGAORA023051, GWHGAORA023053,
GWHGAORA023060, GWHGAORA023113, GWHGAORA023120, GWHGAORA023171, GWHGAORA023172, GWHGAORA023199, GWHGAORA023207, GWHGAORA023220, GWHGAORA023251, GWHGAORA023279, GWHGAORA023295, GWHGAORA023296, GWHGAORA023356, GWHGAORA023381, GWHGAORA023382, GWHGAORA023383, GWHGAORA023385, GWHGAORA023387, GWHGAORA023405, GWHGAORA023519, GWHGAORA023520, GWHGAORA023521, GWHGAORA023542, GWHGAORA023551, GWHGAORA023560,
GWHGAORA023581, GWHGAORA023583, GWHGAORA023648, GWHGAORA023655, GWHGAORA023704, GWHGAORA023725, GWHGAORA023745, GWHGAORA023754, GWHGAORA023826, GWHGAORA023831, GWHGAORA023834, GWHGAORA023856, GWHGAORA023906, GWHGAORA023914, GWHGAORA023940, GWHGAORA023941, GWHGAORA023953, GWHGAORA023973, GWHGAORA023994, GWHGAORA023997, GWHGAORA024002, GWHGAORA024005, GWHGAORA024026, GWHGAORA024068, GWHGAORA024073,
GWHGAORA024080, GWHGAORA024111, GWHGAORA024122, GWHGAORA024145, GWHGAORA024146, GWHGAORA024214, GWHGAORA024218, GWHGAORA024251, GWHGAORA024298, GWHGAORA024310, GWHGAORA024321, GWHGAORA024328, GWHGAORA024339, GWHGAORA024350, GWHGAORA024434, GWHGAORA024443, GWHGAORA024468, GWHGAORA024481, GWHGAORA024491, GWHGAORA024513, GWHGAORA024524, GWHGAORA024545, GWHGAORA024550, GWHGAORA024568, GWHGAORA024617,
GWHGAORA024631, GWHGAORA024632, GWHGAORA024643, GWHGAORA024645, GWHGAORA024654, GWHGAORA024657, GWHGAORA024662, GWHGAORA024663, GWHGAORA024688, GWHGAORA024691, GWHGAORA024703, GWHGAORA024715, GWHGAORA024716, GWHGAORA024721, GWHGAORA024728, GWHGAORA024775, GWHGAORA024776, GWHGAORA024777, GWHGAORA024788, GWHGAORA024799, GWHGAORA024803, GWHGAORA024806, GWHGAORA024807, GWHGAORA024812, GWHGAORA024816,
GWHGAORA024821, GWHGAORA024825, GWHGAORA024834, GWHGAORA024845, GWHGAORA024871, GWHGAORA024874, GWHGAORA024888, GWHGAORA024902, GWHGAORA024917, GWHGAORA024919, GWHGAORA024927, GWHGAORA024932, GWHGAORA024952, GWHGAORA024953, GWHGAORA024955, GWHGAORA024957, GWHGAORA024960, GWHGAORA024963, GWHGAORA024966, GWHGAORA024973, GWHGAORA024993, GWHGAORA024994, GWHGAORA025017, GWHGAORA025021, GWHGAORA025089,
GWHGAORA025103, GWHGAORA025104, GWHGAORA025109, GWHGAORA025114, GWHGAORA025118, GWHGAORA025135, GWHGAORA025150, GWHGAORA025153, GWHGAORA025154, GWHGAORA025159, GWHGAORA025190, GWHGAORA025212, GWHGAORA025241, GWHGAORA025242, GWHGAORA025249, GWHGAORA025252, GWHGAORA025307, GWHGAORA025363, GWHGAORA025397, GWHGAORA025423, GWHGAORA025437, GWHGAORA025452, GWHGAORA025454, GWHGAORA025458, GWHGAORA025497,
GWHGAORA025502, GWHGAORA025532, GWHGAORA025551, GWHGAORA025576, GWHGAORA025582, GWHGAORA025606, GWHGAORA025613, GWHGAORA025617, GWHGAORA025632, GWHGAORA025653, GWHGAORA025662, GWHGAORA025676, GWHGAORA025695, GWHGAORA025727, GWHGAORA025774, GWHGAORA025833, GWHGAORA025853, GWHGAORA025863, GWHGAORA025865, GWHGAORA025885, GWHGAORA025898, GWHGAORA025923, GWHGAORA025927, GWHGAORA026027, GWHGAORA026034,
GWHGAORA026045, GWHGAORA026048, GWHGAORA026050, GWHGAORA026064, GWHGAORA026068, GWHGAORA026069, GWHGAORA026088, GWHGAORA026089, GWHGAORA026092, GWHGAORA026094, GWHGAORA026106, GWHGAORA026124, GWHGAORA026146, GWHGAORA026189, GWHGAORA026212, GWHGAORA026218, GWHGAORA026242, GWHGAORA026243, GWHGAORA026244, GWHGAORA026250, GWHGAORA026285, GWHGAORA026297, GWHGAORA026318, GWHGAORA026333, GWHGAORA026369,
GWHGAORA026375, GWHGAORA026383, GWHGAORA026385, GWHGAORA026395, GWHGAORA026397, GWHGAORA026407, GWHGAORA026421, GWHGAORA026425, GWHGAORA026434, GWHGAORA026458, GWHGAORA026459, GWHGAORA026461, GWHGAORA026481, GWHGAORA026506, GWHGAORA026507, GWHGAORA026523, GWHGAORA026529, GWHGAORA026542, GWHGAORA026587, GWHGAORA026605, GWHGAORA026609, GWHGAORA026610, GWHGAORA026615, GWHGAORA026644, GWHGAORA026651,
GWHGAORA026727, GWHGAORA026731, GWHGAORA026737, GWHGAORA026766, GWHGAORA026792, GWHGAORA026795, GWHGAORA026815, GWHGAORA026817, GWHGAORA026820, GWHGAORA026826, GWHGAORA026869, GWHGAORA026885, GWHGAORA026891, GWHGAORA026935, GWHGAORA026940, GWHGAORA026951, GWHGAORA026958, GWHGAORA026970, GWHGAORA026985, GWHGAORA027007, GWHGAORA027011, GWHGAORA027016, GWHGAORA027028, GWHGAORA027038, GWHGAORA027051,
GWHGAORA027071, GWHGAORA027098, GWHGAORA027132, GWHGAORA027133, GWHGAORA027177, GWHGAORA027206, GWHGAORA027267, GWHGAORA027276, GWHGAORA027294, GWHGAORA027320, GWHGAORA027323, GWHGAORA027331, GWHGAORA027340, GWHGAORA027356, GWHGAORA027367, GWHGAORA027373, GWHGAORA027374, GWHGAORA027382, GWHGAORA027384, GWHGAORA027391, GWHGAORA027392, GWHGAORA027397, GWHGAORA027401, GWHGAORA027427, GWHGAORA027432,
GWHGAORA027442, GWHGAORA027484, GWHGAORA027487, GWHGAORA027548, GWHGAORA027598, GWHGAORA027645, GWHGAORA027660, GWHGAORA027662, GWHGAORA027673, GWHGAORA027688, GWHGAORA027702, GWHGAORA027703, GWHGAORA027704, GWHGAORA027705, GWHGAORA027706, GWHGAORA027714, GWHGAORA027716, GWHGAORA027749, GWHGAORA027760, GWHGAORA027764, GWHGAORA027796, GWHGAORA027830, GWHGAORA027834, GWHGAORA027852, GWHGAORA027871,
GWHGAORA027875, GWHGAORA027886, GWHGAORA027901, GWHGAORA027911, GWHGAORA027925, GWHGAORA027963, GWHGAORA027974, GWHGAORA027999, GWHGAORA028004, GWHGAORA028010, GWHGAORA028011, GWHGAORA028012, GWHGAORA028021, GWHGAORA028028, GWHGAORA028032, GWHGAORA028038, GWHGAORA028069, GWHGAORA028151, GWHGAORA028152, GWHGAORA028156, GWHGAORA028171, GWHGAORA028180, GWHGAORA028193, GWHGAORA028194, GWHGAORA028259,
GWHGAORA028274, GWHGAORA028283, GWHGAORA028292, GWHGAORA028294, GWHGAORA028308, GWHGAORA028317, GWHGAORA028329, GWHGAORA028334, GWHGAORA028344, GWHGAORA028360, GWHGAORA028362, GWHGAORA028425, GWHGAORA028431, GWHGAORA028434, GWHGAORA028449, GWHGAORA028456, GWHGAORA028506, GWHGAORA028550, GWHGAORA028552, GWHGAORA028553, GWHGAORA028664, GWHGAORA028717, GWHGAORA028723, GWHGAORA028751, GWHGAORA028767,
GWHGAORA028800, GWHGAORA028806, GWHGAORA028820, GWHGAORA028832, GWHGAORA028850, GWHGAORA028854, GWHGAORA028874, GWHGAORA028900, GWHGAORA028902, GWHGAORA028909, GWHGAORA028927, GWHGAORA028955, GWHGAORA028967, GWHGAORA028971, GWHGAORA029051, GWHGAORA029080, GWHGAORA029084, GWHGAORA029100, GWHGAORA029109, GWHGAORA029120, GWHGAORA029139, GWHGAORA029144, GWHGAORA029157, GWHGAORA029168, GWHGAORA029170,
GWHGAORA029180, GWHGAORA029187, GWHGAORA029190, GWHGAORA029203, GWHGAORA029234, GWHGAORA029239, GWHGAORA029245, GWHGAORA029257, GWHGAORA029293, GWHGAORA029298, GWHGAORA029302, GWHGAORA029308, GWHGAORA029312, GWHGAORA029317, GWHGAORA029359, GWHGAORA029366, GWHGAORA029417, GWHGAORA029419, GWHGAORA029433, GWHGAORA029484, GWHGAORA029490, GWHGAORA029500, GWHGAORA029501, GWHGAORA029503, GWHGAORA029511,
GWHGAORA029518, GWHGAORA029532, GWHGAORA029560, GWHGAORA029583, GWHGAORA029592, GWHGAORA029608, GWHGAORA029610, GWHGAORA029623, GWHGAORA029685, GWHGAORA029750, GWHGAORA029781, GWHGAORA029784, GWHGAORA029789, GWHGAORA029791, GWHGAORA029804, GWHGAORA029850, GWHGAORA029936, GWHGAORA030002, GWHGAORA030029, GWHGAORA030107, GWHGAORA030114, GWHGAORA030162, GWHGAORA030169, GWHGAORA030222, GWHGAORA030226,
GWHGAORA030231, GWHGAORA030232, GWHGAORA030292, GWHGAORA030293, GWHGAORA030294, GWHGAORA030303, GWHGAORA030343, GWHGAORA030345, GWHGAORA030362, GWHGAORA030390, GWHGAORA030393, GWHGAORA030460, GWHGAORA030471, GWHGAORA030493, GWHGAORA030532, GWHGAORA030538, GWHGAORA030554, GWHGAORA030562, GWHGAORA030566, GWHGAORA030659, GWHGAORA030660, GWHGAORA030669, GWHGAORA030670, GWHGAORA030690, GWHGAORA030702,
GWHGAORA030707, GWHGAORA030725, GWHGAORA030750, GWHGAORA030765, GWHGAORA030779, GWHGAORA030796, GWHGAORA030800, GWHGAORA030802, GWHGAORA030813, GWHGAORA030826, GWHGAORA030827, GWHGAORA030830, GWHGAORA030832, GWHGAORA030849, GWHGAORA030852, GWHGAORA030854, GWHGAORA030875, GWHGAORA030883, GWHGAORA030888, GWHGAORA030919, GWHGAORA030930, GWHGAORA030953, GWHGAORA030959, GWHGAORA030987, GWHGAORA030992,
GWHGAORA030995, GWHGAORA031002, GWHGAORA031021, GWHGAORA031023, GWHGAORA031043, GWHGAORA031045, GWHGAORA031060, GWHGAORA031062, GWHGAORA031092, GWHGAORA031104, GWHGAORA031127, GWHGAORA031134, GWHGAORA031143, GWHGAORA031151, GWHGAORA031153, GWHGAORA031154, GWHGAORA031155, GWHGAORA031156, GWHGAORA031157, GWHGAORA031164, GWHGAORA031187, GWHGAORA031195, GWHGAORA031200, GWHGAORA031210, GWHGAORA031218,
GWHGAORA031230, GWHGAORA031268, GWHGAORA031295, GWHGAORA031296, GWHGAORA031341, GWHGAORA031356, GWHGAORA031363, GWHGAORA031382, GWHGAORA031418, GWHGAORA031434, GWHGAORA031452, GWHGAORA031496, GWHGAORA031507, GWHGAORA031508, GWHGAORA031519, GWHGAORA031522, GWHGAORA031530, GWHGAORA031531, GWHGAORA031550, GWHGAORA031552, GWHGAORA031557, GWHGAORA031560, GWHGAORA031571, GWHGAORA031576, GWHGAORA031588,
GWHGAORA031605, GWHGAORA031607, GWHGAORA031704, GWHGAORA031707, GWHGAORA031714, GWHGAORA031723, GWHGAORA031725, GWHGAORA031780, GWHGAORA031808, GWHGAORA031826, GWHGAORA031830, GWHGAORA031879, GWHGAORA031895, GWHGAORA031914, GWHGAORA031916, GWHGAORA031936, GWHGAORA031969, GWHGAORA031991, GWHGAORA032047, GWHGAORA032084, GWHGAORA032090, GWHGAORA032092, GWHGAORA032093, GWHGAORA032094, GWHGAORA032101,
GWHGAORA032104, GWHGAORA032117, GWHGAORA032162, GWHGAORA032163, GWHGAORA032192, GWHGAORA032200, GWHGAORA032213, GWHGAORA032251, GWHGAORA032261, GWHGAORA032265, GWHGAORA032270, GWHGAORA032277, GWHGAORA032297, GWHGAORA032298, GWHGAORA032303, GWHGAORA032304, GWHGAORA032323, GWHGAORA032346, GWHGAORA032350, GWHGAORA032351, GWHGAORA032354, GWHGAORA032367, GWHGAORA032373, GWHGAORA032374, GWHGAORA032420,
GWHGAORA032433, GWHGAORA032475, GWHGAORA032479, GWHGAORA032504, GWHGAORA032547, GWHGAORA032574, GWHGAORA032617, GWHGAORA032625, GWHGAORA032626, GWHGAORA032646, GWHGAORA032647, GWHGAORA032698, GWHGAORA032737, GWHGAORA032838, GWHGAORA032866, GWHGAORA032868, GWHGAORA032869, GWHGAORA032870, GWHGAORA032880, GWHGAORA032895, GWHGAORA032905, GWHGAORA032906, GWHGAORA032912, GWHGAORA032917, GWHGAORA032927,
GWHGAORA032947, GWHGAORA032952, GWHGAORA032961, GWHGAORA032962, GWHGAORA032990, GWHGAORA033005, GWHGAORA033020, GWHGAORA033022, GWHGAORA033023, GWHGAORA033024, GWHGAORA033039, GWHGAORA033097, GWHGAORA033114, GWHGAORA033127, GWHGAORA033128, GWHGAORA033149, GWHGAORA033174, GWHGAORA033236, GWHGAORA033239, GWHGAORA033249, GWHGAORA033273, GWHGAORA033274, GWHGAORA033275, GWHGAORA033298, GWHGAORA033316,
GWHGAORA033393, GWHGAORA033441, GWHGAORA033442, GWHGAORA033443, GWHGAORA033452, GWHGAORA033453, GWHGAORA033458, GWHGAORA033459, GWHGAORA033461, GWHGAORA033523, GWHGAORA033572, GWHGAORA033595, GWHGAORA033607, GWHGAORA033629, GWHGAORA033635, GWHGAORA033641, GWHGAORA033655, GWHGAORA033697, GWHGAORA033703, GWHGAORA033718, GWHGAORA033719, GWHGAORA033733, GWHGAORA033738, GWHGAORA033766, GWHGAORA033767,
GWHGAORA033769, GWHGAORA033800, GWHGAORA033815, GWHGAORA033819, GWHGAORA033842, GWHGAORA033846, GWHGAORA033880, GWHGAORA033886, GWHGAORA033894, GWHGAORA033923, GWHGAORA033924, GWHGAORA033932, GWHGAORA033934, GWHGAORA033941, GWHGAORA033945, GWHGAORA033948, GWHGAORA033965, GWHGAORA033971, GWHGAORA033976, GWHGAORA033987, GWHGAORA034000, GWHGAORA034002, GWHGAORA034007, GWHGAORA034014, GWHGAORA034018,
GWHGAORA034065, GWHGAORA034068, GWHGAORA034075, GWHGAORA034078, GWHGAORA034113, GWHGAORA034115, GWHGAORA034133, GWHGAORA034135, GWHGAORA034157, GWHGAORA034182, GWHGAORA034184, GWHGAORA034203, GWHGAORA034244, GWHGAORA034265, GWHGAORA034301, GWHGAORA034303, GWHGAORA034318, GWHGAORA034324, GWHGAORA034325, GWHGAORA034349, GWHGAORA034358, GWHGAORA034359, GWHGAORA034361, GWHGAORA034366, GWHGAORA034375,
GWHGAORA034378, GWHGAORA034382, GWHGAORA034397, GWHGAORA034416, GWHGAORA034445, GWHGAORA034461, GWHGAORA034471, GWHGAORA034481, GWHGAORA034496, GWHGAORA034548, GWHGAORA034567, GWHGAORA034583, GWHGAORA034600, GWHGAORA034612, GWHGAORA034619, GWHGAORA034692, GWHGAORA034698, GWHGAORA034699, GWHGAORA034713, GWHGAORA034717, GWHGAORA034767, GWHGAORA034768, GWHGAORA034787, GWHGAORA034802, GWHGAORA034832,
GWHGAORA034834, GWHGAORA034843, GWHGAORA034886, GWHGAORA034888, GWHGAORA034893, GWHGAORA034894, GWHGAORA034909, GWHGAORA034942, GWHGAORA034949, GWHGAORA034954, GWHGAORA034958, GWHGAORA034966, GWHGAORA034974, GWHGAORA034992, GWHGAORA035023, GWHGAORA035044, GWHGAORA035060, GWHGAORA035061, GWHGAORA035075, GWHGAORA035092, GWHGAORA035212, GWHGAORA035222, GWHGAORA035239, GWHGAORA035276, GWHGAORA035317,
GWHGAORA035328, GWHGAORA035329, GWHGAORA035330, GWHGAORA035338, GWHGAORA035344, GWHGAORA035353, GWHGAORA035414, GWHGAORA035415, GWHGAORA035427, GWHGAORA035435, GWHGAORA035438, GWHGAORA035484, GWHGAORA035493, GWHGAORA035568, GWHGAORA035586, GWHGAORA035591, GWHGAORA035631, GWHGAORA035670, GWHGAORA035716, GWHGAORA035720, GWHGAORA035726, GWHGAORA035737, GWHGAORA035765, GWHGAORA035801, GWHGAORA035802,
GWHGAORA035840, GWHGAORA035871, GWHGAORA035872, GWHGAORA035874, GWHGAORA035890, GWHGAORA035904, GWHGAORA035914, GWHGAORA035915, GWHGAORA035917, GWHGAORA035928, GWHGAORA035976, GWHGAORA035988, GWHGAORA035998, GWHGAORA036022, GWHGAORA036061, GWHGAORA036068, GWHGAORA036084, GWHGAORA036115, GWHGAORA036126, GWHGAORA036233, GWHGAORA036282, GWHGAORA036289, GWHGAORA036295, GWHGAORA036379, GWHGAORA036406,
GWHGAORA036414, GWHGAORA036415, GWHGAORA036443, GWHGAORA036445, GWHGAORA036448, GWHGAORA036449, GWHGAORA036450, GWHGAORA036457, GWHGAORA036458, GWHGAORA036467, GWHGAORA036470, GWHGAORA036473, GWHGAORA036477, GWHGAORA036478, GWHGAORA036510, GWHGAORA036513, GWHGAORA036559, GWHGAORA036562, GWHGAORA036573, GWHGAORA036617, GWHGAORA036623, GWHGAORA036631, GWHGAORA036635, GWHGAORA036643, GWHGAORA036647,
GWHGAORA036661, GWHGAORA036665, GWHGAORA036672, GWHGAORA036698, GWHGAORA036704, GWHGAORA036712, GWHGAORA036728, GWHGAORA036738, GWHGAORA036752, GWHGAORA036755, GWHGAORA036758, GWHGAORA036765, GWHGAORA036766, GWHGAORA036810, GWHGAORA036811, GWHGAORA036824, GWHGAORA036875, GWHGAORA036888, GWHGAORA036891, GWHGAORA036894, GWHGAORA036905, GWHGAORA036917, GWHGAORA036922, GWHGAORA036946, GWHGAORA036960,
GWHGAORA036984, GWHGAORA037014, GWHGAORA037017, GWHGAORA037045, GWHGAORA037048, GWHGAORA037083, GWHGAORA037106, GWHGAORA037115, GWHGAORA037122, GWHGAORA037126, GWHGAORA037135, GWHGAORA037186, GWHGAORA037202, GWHGAORA037203, GWHGAORA037204, GWHGAORA037206, GWHGAORA037207, GWHGAORA037208, GWHGAORA037210, GWHGAORA037212, GWHGAORA037229, GWHGAORA037243, GWHGAORA037254, GWHGAORA037274, GWHGAORA037277,
GWHGAORA037318, GWHGAORA037327, GWHGAORA037328, GWHGAORA037333, GWHGAORA037335, GWHGAORA037337, GWHGAORA037342, GWHGAORA037345, GWHGAORA037419, GWHGAORA037473, GWHGAORA037481, GWHGAORA037490, GWHGAORA037515, GWHGAORA037527, GWHGAORA037528, GWHGAORA037533, GWHGAORA037560, GWHGAORA037567, GWHGAORA037574, GWHGAORA037577, GWHGAORA037590, GWHGAORA037657, GWHGAORA037706, GWHGAORA037754, GWHGAORA037768,
GWHGAORA037780, GWHGAORA037792, GWHGAORA037918, GWHGAORA037941, GWHGAORA037957, GWHGAORA037975, GWHGAORA037991, GWHGAORA038002, GWHGAORA038005, GWHGAORA038032, GWHGAORA038046, GWHGAORA038065, GWHGAORA038075, GWHGAORA038080, GWHGAORA038081, GWHGAORA038083, GWHGAORA038084, GWHGAORA038085, GWHGAORA038091, GWHGAORA038092, GWHGAORA038104, GWHGAORA038109, GWHGAORA038129, GWHGAORA038153, GWHGAORA038206,
GWHGAORA038267, GWHGAORA038284, GWHGAORA038291, GWHGAORA038292, GWHGAORA038293, GWHGAORA038304, GWHGAORA038314, GWHGAORA038323, GWHGAORA038329, GWHGAORA038348, GWHGAORA038351, GWHGAORA038359, GWHGAORA038372, GWHGAORA038375, GWHGAORA038385, GWHGAORA038408, GWHGAORA038423, GWHGAORA038424, GWHGAORA038425, GWHGAORA038449, GWHGAORA038452, GWHGAORA038487, GWHGAORA038498, GWHGAORA038518, GWHGAORA038519,
GWHGAORA038526, GWHGAORA038534, GWHGAORA038537, GWHGAORA038541, GWHGAORA038547, GWHGAORA038553, GWHGAORA038562, GWHGAORA038574, GWHGAORA038605, GWHGAORA038623, GWHGAORA038633, GWHGAORA038660, GWHGAORA038680, GWHGAORA038693, GWHGAORA038702, GWHGAORA038715, GWHGAORA038726, GWHGAORA038737, GWHGAORA038761, GWHGAORA038799, GWHGAORA038805, GWHGAORA038815, GWHGAORA038816, GWHGAORA038818, GWHGAORA038826,
GWHGAORA038828, GWHGAORA038837, GWHGAORA038852, GWHGAORA038858, GWHGAORA038861, GWHGAORA038868, GWHGAORA038876, GWHGAORA038883, GWHGAORA038885, GWHGAORA038892, GWHGAORA038903, GWHGAORA038905, GWHGAORA038938, GWHGAORA038939, GWHGAORA038940, GWHGAORA038946, GWHGAORA038956, GWHGAORA038960, GWHGAORA038961, GWHGAORA038962, GWHGAORA038968, GWHGAORA038987, GWHGAORA038988, GWHGAORA038999, GWHGAORA039034,
GWHGAORA039065, GWHGAORA039075, GWHGAORA039120, GWHGAORA039125, GWHGAORA039134, GWHGAORA039143, GWHGAORA039160, GWHGAORA039227, GWHGAORA039243, GWHGAORA039263, GWHGAORA039272, GWHGAORA039285, GWHGAORA039290, GWHGAORA039295, GWHGAORA039442, GWHGAORA039453, GWHGAORA039454, GWHGAORA039455, GWHGAORA039459, GWHGAORA039464, GWHGAORA039485, GWHGAORA039489, GWHGAORA039506, GWHGAORA039507, GWHGAORA039530,
GWHGAORA039539, GWHGAORA039559, GWHGAORA039567, GWHGAORA039574, GWHGAORA039614, GWHGAORA039616, GWHGAORA039617, GWHGAORA039622, GWHGAORA039635, GWHGAORA039640, GWHGAORA039641, GWHGAORA039642, GWHGAORA039648, GWHGAORA039662, GWHGAORA039675, GWHGAORA039676, GWHGAORA039677, GWHGAORA039748, GWHGAORA039787, GWHGAORA039800, GWHGAORA039806, GWHGAORA039811, GWHGAORA039843, GWHGAORA039849, GWHGAORA039866,
GWHGAORA039871, GWHGAORA039887, GWHGAORA039928, GWHGAORA039931, GWHGAORA039954, GWHGAORA039985, GWHGAORA040028, GWHGAORA040030, GWHGAORA040034, GWHGAORA040036, GWHGAORA040037, GWHGAORA040042, GWHGAORA040045, GWHGAORA040052, GWHGAORA040066, GWHGAORA040074, GWHGAORA040075, GWHGAORA040081, GWHGAORA040100, GWHGAORA040106, GWHGAORA040107, GWHGAORA040129, GWHGAORA040131, GWHGAORA040132, GWHGAORA040137,
GWHGAORA040165, GWHGAORA040189, GWHGAORA040190, GWHGAORA040195, GWHGAORA040211, GWHGAORA040217, GWHGAORA040219, GWHGAORA040225, GWHGAORA040226, GWHGAORA040230, GWHGAORA040264, GWHGAORA040283, GWHGAORA040315, GWHGAORA040318, GWHGAORA040363, GWHGAORA040364, GWHGAORA040365, GWHGAORA040413, GWHGAORA040429, GWHGAORA040430, GWHGAORA040435, GWHGAORA040437, GWHGAORA040468, GWHGAORA040470, GWHGAORA040471,
GWHGAORA040472, GWHGAORA040527, GWHGAORA040547, GWHGAORA040559, GWHGAORA040564, GWHGAORA040566, GWHGAORA040569, GWHGAORA040574, GWHGAORA040587, GWHGAORA040589, GWHGAORA040591, GWHGAORA040599, GWHGAORA040617, GWHGAORA040636, GWHGAORA040643, GWHGAORA040668, GWHGAORA040682, GWHGAORA040692, GWHGAORA040744, GWHGAORA040755, GWHGAORA040757, GWHGAORA040776, GWHGAORA040791, GWHGAORA040793, GWHGAORA040817,
GWHGAORA040820, GWHGAORA040824, GWHGAORA040862, GWHGAORA040919, GWHGAORA040922, GWHGAORA040931, GWHGAORA040948, GWHGAORA040961, GWHGAORA040968, GWHGAORA040988, GWHGAORA040990, GWHGAORA040993, GWHGAORA040998, GWHGAORA041002, GWHGAORA041014, GWHGAORA041016, GWHGAORA041038, GWHGAORA041075, GWHGAORA041078, GWHGAORA041085, GWHGAORA041119, GWHGAORA041128, GWHGAORA041129, GWHGAORA041131, GWHGAORA041145,
GWHGAORA041175, GWHGAORA041177, GWHGAORA041178, GWHGAORA041208, GWHGAORA041213, GWHGAORA041246, GWHGAORA041251, GWHGAORA041277, GWHGAORA041297, GWHGAORA041298, GWHGAORA041383, GWHGAORA041390, GWHGAORA041392, GWHGAORA041393, GWHGAORA041401, GWHGAORA041402, GWHGAORA041437, GWHGAORA041480, GWHGAORA041489, GWHGAORA041495, GWHGAORA041506, GWHGAORA041529, GWHGAORA041554, GWHGAORA041573, GWHGAORA041646,
GWHGAORA041667, GWHGAORA041708, GWHGAORA041722, GWHGAORA041731, GWHGAORA041735, GWHGAORA041797, GWHGAORA041824, GWHGAORA041840, GWHGAORA041841, GWHGAORA041859, GWHGAORA041874, GWHGAORA041930, GWHGAORA041948, GWHGAORA041949, GWHGAORA041950, GWHGAORA041974, GWHGAORA042001, GWHGAORA042044, GWHGAORA042047, GWHGAORA042049, GWHGAORA042058, GWHGAORA042067, GWHGAORA042071, GWHGAORA042087, GWHGAORA042091,
GWHGAORA042093, GWHGAORA042101, GWHGAORA042111, GWHGAORA042127, GWHGAORA042138, GWHGAORA042140, GWHGAORA042142, GWHGAORA042177, GWHGAORA042254, GWHGAORA042258, GWHGAORA042282, GWHGAORA042340, GWHGAORA042354, GWHGAORA042355, GWHGAORA042356, GWHGAORA042357, GWHGAORA042389, GWHGAORA042406, GWHGAORA042477, GWHGAORA042499, GWHGAORA042501, GWHGAORA042509, GWHGAORA042524, GWHGAORA042529, GWHGAORA042536
